Organism: Modestobacter italicus. Proteins placed by automatic annotation (unreviewed entries).

Member: cytochrome-c oxidase (EC 7.1.1.9). Genes: ctaD (MODMU_1383, I4ETW9), ctaD (MODMU_2312, I4EWI1)
  4 Fe(II)-[cytochrome c] + O2 + 8 H(+)(in) = 4 Fe(III)-[cytochrome c] + 2 H2O + 4 H(+)(out) [RHEA:11436]

Pathway: oxidative phosphorylation (energy metabolism) in Modestobacter italicus.
